Pilra
Organism: Rattus norvegicus

Ligands in cell-cell communication lists:
1. Clec4g: listed by ConnectomeDB2025; inferred from the human pair; PMID 24935926
2. Colec12 (Collectin-12): listed by ConnectomeDB2025; inferred from the human pair; PMID 22396535
3. Npdc1: listed by ConnectomeDB2025; inferred from the human pair; PMID 22396535
4. Pianp (PILR alpha-associated neural protein): listed by ConnectomeDB2025; inferred from the human pair; PMID 21241660